Pyrimidine biosynthesis in Candidatus Beckwithbacteria bacterium GW2011 GWC1 49 16

Genome GCA_001029675.1 (Other_Bacteria); 7 of 10 orthologous groups present.

- PyrD, Dihydroorotate dehydrogenase (COG0167; EC 1.3.5.2): UY43_C0001G0340 (AKM79080.1, 306 aa)
  (S)-dihydroorotate + a quinone = orotate + a quinol
- PyrE, Orotate phosphoribosyltransferase (COG0461; EC 2.4.2.10): UY43_C0001G0341 (AKM79081.1, 215 aa)
  orotidine 5'-phosphate + diphosphate = orotate + 5-phospho-alpha-D-ribose 1-diphosphate
- PyrF, Orotidine-5'-phosphate decarboxylase (COG0284; EC 4.1.1.23): UY43_C0001G0344 (AKM79084.1, 257 aa)
  orotidine 5'-phosphate + H(+) = UMP + CO2
- Adk, Adenylate kinase (COG0563; EC 2.7.4.3): UY43_C0001G0999 (AKM79713.1, 192 aa)
  AMP + ATP = 2 ADP
- PyrH, Uridylate kinase (COG0528; EC 2.7.4.22): UY43_C0001G0182 (AKM78933.1, 237 aa)
  UMP + ATP = UDP + ADP
- Ndk, Nucleoside diphosphate kinase (COG0105; EC 2.7.4.6): UY43_C0001G0248 (AKM78995.1, 156 aa)
  (1) a ribonucleoside 5'-diphosphate + ATP = a ribonucleoside 5'-triphosphate + ADP. (2) a 2'-deoxyribonucleoside 5'-diphosphate + ATP = a 2'-deoxyribonucleoside 5'-triphosphate + ADP
- PyrG, CTP synthase (UTP-ammonia lyase) (COG0504; EC 6.3.4.2): UY43_C0001G0559 (AKM79280.1, 572 aa)
  UTP + L-glutamine + ATP + H2O = CTP + L-glutamate + ADP + phosphate + 2 H(+)
Not found in this genome: PyrB (COG0540), PyrC (COG0418), AllB (COG0044)
